MapMan bin: Carbohydrate metabolism > fermentation > lactic acid fermentation
Species: Petunia axillaris
Database: MapMan bin assignment (PLAZA 5.0)
Identifier: 3.11.2
Parent bin: Carbohydrate metabolism > fermentation
Child terms with annotated genes: Carbohydrate metabolism > fermentation > lactic acid fermentation > L-lactate dehydrogenase (2)

Carbohydrate metabolism > fermentation > lactic acid fermentation > L-lactate dehydrogenase (2):
Peaxi162Scf00002g01511, Peaxi162Scf00102g01136
